Photodynamic therapy-induced unfolded protein response
Bos taurus pathway, WikiPathways WP3613
This pathway was inferred from Homo sapiens pathway WP3613.gpml (WP3613_r137769) with a 97.0% conversion rate.
Classified as: cancer; altered regulatory pathway

Photodynamic therapy may induce a proteotoxic stress response mediated by transcription factors heat shock factor 1 (HSF1), X-box binding protein 1 (XBP1), activating transcription factor (ATF) 6, and ATF4.


Proteins on this pathway have targeted assays available via the CPTAC Assay Portal.

Steps of the pathway:
- EIF2AK3 leads to NFE2L2
- EIF2AK3 leads to EIF2A
- EIF2A leads to ATF4 [nucleus]
- ATF4 [nucleus] leads to (DNAJC3, DNAJB9, ASNS, DNAJB11, SULT1E1, NARS1, ATF3, DDIT3, BBC3, PPP1R15A, BCL2L11, TRIB3, WARS1)
- ATF6 leads to ATF6 [nucleus]
- ATF6 [nucleus] leads to (XBP1, HSP90B1, ERP27, CALR, DDIT3, HSPA5)
- ERN1 leads to XBP1 [nucleus]
- XBP1 [nucleus] leads to (UBE2E1, DNAJB9, PDIA6, EDEM1, XBP1, ATF6, HSPA5)

Also drawn, without a connecting line: HSPA5 [nucleus]

Gene products (27): UBE2E1, DNAJB9, XBP1, PDIA6, EDEM1, NFE2L2, ATF4, EIF2A, ATF6, HSPA5, ERN1, EIF2AK3, HSP90B1, ERP27, CALR, DDIT3, DNAJC3, ASNS, DNAJB11, SULT1E1, NARS1, ATF3, BBC3, PPP1R15A, BCL2L11, TRIB3, WARS1

Diagram labels: Proteotoxic stress; Gene transcription
References:
- Broekgaarden M et al. (2015) Tumor cell survival pathways activated by photodynamic therapy: a molecular basis for pharmacological inhibition strategies. Cancer Metastasis Rev. PMID 26516076
- Weijer R et al. (2015) Low-power photodynamic therapy induces survival signaling in perihilar cholangiocarcinoma cells. BMC Cancer. PMID 26705830